One subsystem of EMBL GEMs Conchiformibius kuhniae DSM 17694, a genome-scale metabolic model of Conchiformibius kuhniae DSM 17694: 100 reactions and 34 genes.
The model file names no subsystems; reactions are grouped by the subsystem or pathway that their identifiers have in BiGG, VMH, KEGG or MetaCyc, so a group may be only a fragment of its pathway.

- 1,2-Diacyl-sn-glycerol (dihexadec-9-enoyl, n-C16:1) [periplasm] => 1,2-Diacyl-sn-glycerol (dihexadec-9-enoyl, n-C16:1) [cytosol]. 1,2 diacylglycerol transport via flipping (periplasm to cytoplasm, n-C16:1), no gene assigned.
- 1,2-Diacyl-sn-glycerol (dioctadec-11-enoyl, n-C18:1) [periplasm] => 1,2-Diacyl-sn-glycerol (dioctadec-11-enoyl, n-C18:1) [cytosol]. 1,2 diacylglycerol transport via flipping (periplasm to cytoplasm, n-C18:1), no gene assigned.
- 2-Acyl-sn-glycero-3-phosphoglycerol (n-C16:1) [periplasm] => 2-Acyl-sn-glycero-3-phosphoglycerol (n-C16:1) [cytosol]. 2-Acyl-sn-glycero-3-phosphoglycerol (n-C16:1) transporter via facilitated diffusion (periplasm), no gene assigned.
- H+ [periplasm] + 3,4-Dihydroxybenzoate [periplasm] <=> H+ [cytosol] + 3,4-Dihydroxybenzoate [cytosol]. 3,4DHBZ1t LPAREN pp RPAREN, encoded by WP_027009150.1.
- H+ [periplasm] + 4-Hydroxyphenylacetate [periplasm] => H+ [cytosol] + 4-Hydroxyphenylacetate [cytosol]. 4 hydroxyphenylacetate transport in via proton symport periplasm, encoded by WP_051255579.1.
- Acetate [periplasm] + H+ [periplasm] <=> Acetate [cytosol] + H+ [cytosol]. Acetate reversible transport via proton symport (periplasm), encoded by WP_027009565.1.
- Acetate [periplasm] + Sodium [periplasm] <=> Acetate [cytosol] + Sodium [cytosol]. Na+/Acetate symport (periplasm), encoded by WP_027009019.1 or WP_027009565.1.
- Adenine [periplasm] + H+ [periplasm] <=> Adenine [cytosol] + H+ [cytosol]. Adenine transport via proton symport (reversible) (periplasm), encoded by WP_027009645.1.
- ATP [cytosol] + H2O [cytosol] + D-Alanyl-D-alanine [periplasm] => ADP [cytosol] + D-Alanyl-D-alanine [cytosol] + H+ [cytosol] + Phosphate [cytosol]. D-alanyl-D-alanine (DalaDala) transport via ABC system (periplasm), no gene assigned.
- H+ [periplasm] + Butanol [periplasm] <=> H+ [cytosol] + Butanol [cytosol]. Butanol transport via proton symport (periplasm), no gene assigned.
- Butyrate (n-C4:0) [periplasm] + H+ [periplasm] <=> Butyrate (n-C4:0) [cytosol] + H+ [cytosol]. Butyrate transport via proton symport, reversible (periplasm), encoded by WP_027009565.1.
- Butyrate (n-C4:0) [periplasm] + Sodium [periplasm] => Butyrate (n-C4:0) [cytosol] + Sodium [cytosol]. Butyrate transport via sodium symport (periplasm), encoded by WP_027009565.1.
- Catechol [periplasm] <=> Catechol [cytosol]. Catechol transport via diffusion   periplasm, no gene assigned.
- Choline [periplasm] + H+ [periplasm] => Choline [cytosol] + H+ [cytosol]. Choline transport via proton symport (periplasm), encoded by WP_027008871.1.
- CO2 [periplasm] <=> CO2 [cytosol]. CO2 transporter via diffusion (periplasm), spontaneous (no gene).
- L-Cysteine [cytosol] => L-Cysteine [periplasm]. L-cysteine export via facilitated transport, encoded by WP_027008859.1.
- D-Alanine [periplasm] + H+ [periplasm] => D-Alanine [cytosol] + H+ [cytosol]. D-alanine transport in via proton symport (periplasm), no gene assigned.
- Deoxycytidine [periplasm] + H+ [periplasm] => Deoxycytidine [cytosol] + H+ [cytosol]. Deoxycytidine transport in via proton symport (periplasm), no gene assigned.
- Ethanol [periplasm] <=> Ethanol [cytosol]. Ethanol reversible transport via diffusion (periplasm), spontaneous (no gene).
- ATP [cytosol] + H2O [cytosol] + Sn-Glycero-3-phosphocholine [periplasm] => ADP [cytosol] + Sn-Glycero-3-phosphocholine [cytosol] + H+ [cytosol] + Phosphate [cytosol]. Sn-glycerol-3-phosphocholine transport via ABC system (periplasm), no gene assigned.
- ATP [cytosol] + H2O [cytosol] + Sn-Glycero-3-phosphoethanolamine [periplasm] => ADP [cytosol] + Sn-Glycero-3-phosphoethanolamine [cytosol] + H+ [cytosol] + Phosphate [cytosol]. Sn-glycerol-3-phosphoethanolamine transport via ABC system (periplasm), no gene assigned.
- ATP [cytosol] + H2O [cytosol] + Sn-Glycero-3-phospho-1-inositol [periplasm] => ADP [cytosol] + Sn-Glycero-3-phospho-1-inositol [cytosol] + H+ [cytosol] + Phosphate [cytosol]. Sn-glycerol-3-phosphoethanolamine transport via ABC system (periplasm), no gene assigned.
- ATP [cytosol] + H2O [cytosol] + Glycerophosphoserine [periplasm] => ADP [cytosol] + Glycerophosphoserine [cytosol] + H+ [cytosol] + Phosphate [cytosol]. Sn-glycerol-3-phosphoserine transport via ABC system (periplasm), no gene assigned.
- ATP [cytosol] + H2O [cytosol] + D-Galactose [periplasm] => ADP [cytosol] + D-Galactose [cytosol] + H+ [cytosol] + Phosphate [cytosol]. D-galactose transport via ABC system (periplasm) (EC 3.6.3.17), encoded by WP_027008925.1 and WP_034334250.1 and WP_034334252.1.
- ATP [cytosol] + H2O [cytosol] + D-Glucose [periplasm] => ADP [cytosol] + D-Glucose [cytosol] + H+ [cytosol] + Phosphate [cytosol]. D-glucose transport via ABC system (periplasm) (EC 3.6.3.17), encoded by WP_027008925.1 and WP_034334250.1 and WP_034334252.1.
- D-Glucuronate [periplasm] + H+ [periplasm] <=> D-Glucuronate [cytosol] + H+ [cytosol]. D-glucuronate transport via proton symport, reversible (periplasm), no gene assigned.
- L-Glutamate [periplasm] + Sodium [periplasm] => L-Glutamate [cytosol] + Sodium [cytosol]. Na+/glutamate symport (periplasm), encoded by WP_027009120.1.
- ATP [cytosol] + H2O [cytosol] + Glycerol 3-phosphate [periplasm] => ADP [cytosol] + Glycerol 3-phosphate [cytosol] + H+ [cytosol] + Phosphate [cytosol]. Sn-Glycerol 3-phosphate transport via ABC system (periplasm) (EC 3.6.3.20), no gene assigned.
- Phosphate [cytosol] + Glycerol 3-phosphate [periplasm] => Glycerol 3-phosphate [cytosol] + Phosphate [periplasm]. Glycerol-3-phosphate : phosphate antiporter (periplasm), no gene assigned.
- Glycolate [periplasm] + H+ [periplasm] <=> Glycolate [cytosol] + H+ [cytosol]. Glycolate transport via proton symport, reversible (periplasm), encoded by WP_027008744.1.
- Glycolate [periplasm] + Sodium [periplasm] => Glycolate [cytosol] + Sodium [cytosol]. Glycolate transport via sodium symport (periplasm), encoded by WP_027009019.1.
- Glycerol [cytosol] <=> Glycerol [periplasm]. Glycerol transport via channel (periplasm), spontaneous (no gene).
- Guanine [periplasm] <=> Guanine [cytosol]. Guanine transport via diffusion (periplasm), no gene assigned.
- H2O [periplasm] <=> H2O [cytosol]. H2O transport via diffusion (periplasm), spontaneous (no gene).
- Hydrogen sulfide [cytosol] => Hydrogen sulfide [periplasm]. H2s transport (periplasm), spontaneous (no gene).
- H2 [periplasm] <=> H2 [cytosol]. Hydrogen transport diffusion (periplasm), spontaneous (no gene).
- H+ [periplasm] + Hexanoate (n-C6:0) [periplasm] <=> H+ [cytosol] + Hexanoate (n-C6:0) [cytosol]. Hexanoate transport via proton symport, reversible (periplasm), no gene assigned.
- Hypoxanthine [periplasm] <=> Hypoxanthine [cytosol]. Hypoxanthine transport (periplasm), no gene assigned.
- H+ [periplasm] + L-Isoleucine [periplasm] <=> H+ [cytosol] + L-Isoleucine [cytosol]. L-isoleucine reversible transport via proton symport (periplasm), no gene assigned.
- ATP [cytosol] + H2O [cytosol] + KDO(2)-lipid IV(A) [cytosol] => ADP [cytosol] + H+ [cytosol] + Phosphate [cytosol] + KDO(2)-lipid IV(A) [periplasm]. KDO(2)-lipid IV A transport via ABC system (periplasm), encoded by WP_027010038.1 or WP_027010275.1.
- H+ [periplasm] + L-Leucine [periplasm] <=> H+ [cytosol] + L-Leucine [cytosol]. L-leucine reversible transport via proton symport (periplasm), no gene assigned.
- H+ [periplasm] + L-Lactate [periplasm] <=> H+ [cytosol] + L-Lactate [cytosol]. L-lactate reversible transport via proton symport (periplasm), encoded by WP_027008744.1.
- L-Lysine [cytosol] + H+ [periplasm] => H+ [cytosol] + L-Lysine [periplasm]. L-lysine transport out via proton antiport (cytoplasm to periplasm), encoded by WP_051255505.1.
- Methanol [periplasm] <=> Methanol [cytosol]. Methanol reversible transport via diffusion (periplasm), spontaneous (no gene).
- ATP [cytosol] + H2O [cytosol] + Methanesulfonate [periplasm] => ADP [cytosol] + H+ [cytosol] + Methanesulfonate [cytosol] + Phosphate [cytosol]. Methanesulfonate transport via ABC system (periplasm), encoded by WP_027009157.1 and WP_027009158.1 and WP_027009160.1.
- Formate [cytosol] + Oxalate [periplasm] <=> Oxalate [cytosol] + Formate [periplasm]. Oxalate:Formate antiporter (periplasm), no gene assigned.
- ATP [cytosol] + H2O [cytosol] + 1,2-didodecanoyl-sn-glycerol 3-phosphate [cytosol] => ADP [cytosol] + H+ [cytosol] + Phosphate [cytosol] + 1,2-didodecanoyl-sn-glycerol 3-phosphate [periplasm]. Phosphatidate transport via ABC system (n-C12:0, periplasm), encoded by WP_027010038.1 or WP_027010275.1.
- ATP [cytosol] + H2O [cytosol] + 1,2-ditetradecanoyl-sn-glycerol 3-phosphate [cytosol] => ADP [cytosol] + H+ [cytosol] + Phosphate [cytosol] + 1,2-ditetradecanoyl-sn-glycerol 3-phosphate [periplasm]. Phosphatidate transport via ABC system (n-C14:0, periplasm), encoded by WP_027010038.1 or WP_027010275.1.
- ATP [cytosol] + H2O [cytosol] + 1,2-ditetradec-7-enoyl-sn-glycerol 3-phosphate [cytosol] => ADP [cytosol] + H+ [cytosol] + Phosphate [cytosol] + 1,2-ditetradec-7-enoyl-sn-glycerol 3-phosphate [periplasm]. Phosphatidate transport via ABC system (n-C14:1, periplasm), encoded by WP_027010038.1 or WP_027010275.1.
- ATP [cytosol] + H2O [cytosol] + 1,2-dihexadecanoyl-sn-glycerol 3-phosphate [cytosol] => ADP [cytosol] + H+ [cytosol] + Phosphate [cytosol] + 1,2-dihexadecanoyl-sn-glycerol 3-phosphate [periplasm]. Phosphatidate transport via ABC system (n-C16:0, periplasm), encoded by WP_027010038.1 or WP_027010275.1.
- ATP [cytosol] + H2O [cytosol] + 1,2-dihexadec-9-enoyl-sn-glycerol 3-phosphate [cytosol] => ADP [cytosol] + H+ [cytosol] + Phosphate [cytosol] + 1,2-dihexadec-9-enoyl-sn-glycerol 3-phosphate [periplasm]. Phosphatidate transport via ABC system (n-C16:1, periplasm), encoded by WP_027010038.1 or WP_027010275.1.
- ATP [cytosol] + H2O [cytosol] + 1,2-dioctadecanoyl-sn-glycerol 3-phosphate [cytosol] => ADP [cytosol] + H+ [cytosol] + Phosphate [cytosol] + 1,2-dioctadecanoyl-sn-glycerol 3-phosphate [periplasm]. Phosphatidate transport via ABC system (n-C18:0, periplasm), encoded by WP_027010038.1 or WP_027010275.1.
- ATP [cytosol] + H2O [cytosol] + 1,2-dioctadec-11-enoyl-sn-glycerol 3-phosphate [cytosol] => ADP [cytosol] + H+ [cytosol] + Phosphate [cytosol] + 1,2-dioctadec-11-enoyl-sn-glycerol 3-phosphate [periplasm]. Phosphatidate transport via ABC system (n-C18:1, periplasm), encoded by WP_027010038.1 or WP_027010275.1.
- Sodium [periplasm] + Phenylacetic acid [periplasm] <=> Sodium [cytosol] + Phenylacetic acid [cytosol]. Phenylacetic acid transport via sodium symport MSF, encoded by WP_027009019.1.
- ATP [cytosol] + H2O [cytosol] + Phosphatidylethanolamine (didodecanoyl, n-C12:0) [cytosol] => ADP [cytosol] + H+ [cytosol] + Phosphate [cytosol] + Phosphatidylethanolamine (didodecanoyl, n-C12:0) [periplasm]. Phosphatidylethanolamine transport via ABC system (n-C12:0, periplasm), encoded by WP_027010038.1 or WP_027010275.1.
- ATP [cytosol] + H2O [cytosol] + Phosphatidylethanolamine (ditetradecanoyl, n-C14:0) [cytosol] => ADP [cytosol] + H+ [cytosol] + Phosphate [cytosol] + Phosphatidylethanolamine (ditetradecanoyl, n-C14:0) [periplasm]. Phosphatidylethanolamine transport via ABC system (n-C14:0, periplasm), encoded by WP_027010038.1 or WP_027010275.1.
- ATP [cytosol] + H2O [cytosol] + Phosphatidylethanolamine (ditetradec-7-enoyl, n-C14:1) [cytosol] => ADP [cytosol] + H+ [cytosol] + Phosphate [cytosol] + Phosphatidylethanolamine (ditetradec-7-enoyl, n-C14:1) [periplasm]. Phosphatidylethanolamine transport via ABC system (n-C14:1, periplasm), encoded by WP_027010038.1 or WP_027010275.1.
- ATP [cytosol] + H2O [cytosol] + Phosphatidylethanolamine (dihexadecanoyl, n-C16:0) [cytosol] => ADP [cytosol] + H+ [cytosol] + Phosphate [cytosol] + Phosphatidylethanolamine (dihexadecanoyl, n-C16:0) [periplasm]. Phosphatidylethanolamine transport via ABC system (n-C16:0, periplasm), encoded by WP_027010038.1 or WP_027010275.1.
- ATP [cytosol] + H2O [cytosol] + Phosphatidylethanolamine (dihexadec-9enoyl, n-C16:1) [cytosol] => ADP [cytosol] + H+ [cytosol] + Phosphate [cytosol] + Phosphatidylethanolamine (dihexadec-9enoyl, n-C16:1) [periplasm]. Phosphatidylethanolamine transport via ABC system (n-C16:1, periplasm), encoded by WP_027010038.1 or WP_027010275.1.
- ATP [cytosol] + H2O [cytosol] + Phosphatidylethanolamine (dioctadecanoyl, n-C18:0) [cytosol] => ADP [cytosol] + H+ [cytosol] + Phosphate [cytosol] + Phosphatidylethanolamine (dioctadecanoyl, n-C18:0) [periplasm]. Phosphatidylethanolamine transport via ABC system (n-C18:0, periplasm), encoded by WP_027010038.1 or WP_027010275.1.
- ATP [cytosol] + H2O [cytosol] + Phosphatidylethanolamine (dioctadec-11-enoyl, n-C18:1) [cytosol] => ADP [cytosol] + H+ [cytosol] + Phosphate [cytosol] + Phosphatidylethanolamine (dioctadec-11-enoyl, n-C18:1) [periplasm]. Phosphatidylethanolamine transport via ABC system (n-C18:1, periplasm), encoded by WP_027010038.1 or WP_027010275.1.
- ATP [cytosol] + H2O [cytosol] + Phosphatidylglycerol (didodecanoyl, n-C12:0) [cytosol] => ADP [cytosol] + H+ [cytosol] + Phosphate [cytosol] + Phosphatidylglycerol (didodecanoyl, n-C12:0) [periplasm]. Phosphatidylglycerol transport via ABC system (n-C12:0, periplasm), encoded by WP_027010038.1 or WP_027010275.1.
- ATP [cytosol] + H2O [cytosol] + Phosphatidylglycerol (ditetradecanoyl, n-C14:0) [cytosol] => ADP [cytosol] + H+ [cytosol] + Phosphate [cytosol] + Phosphatidylglycerol (ditetradecanoyl, n-C14:0) [periplasm]. Phosphatidylglycerol transport via ABC system (n-C14:0, periplasm), encoded by WP_027010038.1 or WP_027010275.1.
- ATP [cytosol] + H2O [cytosol] + Phosphatidylglycerol (ditetradec-7-enoyl, n-C14:1) [cytosol] => ADP [cytosol] + H+ [cytosol] + Phosphate [cytosol] + Phosphatidylglycerol (ditetradec-7-enoyl, n-C14:1) [periplasm]. Phosphatidylglycerol transport via ABC system (n-C14:1, periplasm), encoded by WP_027010038.1 or WP_027010275.1.
- ATP [cytosol] + H2O [cytosol] + Phosphatidylglycerol (dihexadecanoyl, n-C16:0) [cytosol] => ADP [cytosol] + H+ [cytosol] + Phosphate [cytosol] + Phosphatidylglycerol (dihexadecanoyl, n-C16:0) [periplasm]. Phosphatidylglycerol transport via ABC system (n-C16:0, periplasm), encoded by WP_027010038.1 or WP_027010275.1.
- ATP [cytosol] + H2O [cytosol] + Phosphatidylglycerol (dihexadec-9-enoyl, n-C16:1) [cytosol] => ADP [cytosol] + H+ [cytosol] + Phosphate [cytosol] + Phosphatidylglycerol (dihexadec-9-enoyl, n-C16:1) [periplasm]. Phosphatidylglycerol transport via ABC system (n-C16:1, periplasm), encoded by WP_027010038.1 or WP_027010275.1.
- ATP [cytosol] + H2O [cytosol] + Phosphatidylglycerol (dioctadecanoyl, n-C18:0) [cytosol] => ADP [cytosol] + H+ [cytosol] + Phosphate [cytosol] + Phosphatidylglycerol (dioctadecanoyl, n-C18:0) [periplasm]. Phosphatidylglycerol transport via ABC system (n-C18:0, periplasm), encoded by WP_027010038.1 or WP_027010275.1.
- ATP [cytosol] + H2O [cytosol] + Phosphatidylglycerol (dioctadec-11-enoyl, n-C18:1) [cytosol] => ADP [cytosol] + H+ [cytosol] + Phosphate [cytosol] + Phosphatidylglycerol (dioctadec-11-enoyl, n-C18:1) [periplasm]. Phosphatidylglycerol transport via ABC system (n-C18:1, periplasm), encoded by WP_027010038.1 or WP_027010275.1.
- ATP [cytosol] + H2O [cytosol] + Phosphatidylglycerophosphate (didodecanoyl, n-C12:0) [cytosol] => ADP [cytosol] + H+ [cytosol] + Phosphate [cytosol] + Phosphatidylglycerophosphate (didodecanoyl, n-C12:0) [periplasm]. Phosphatidylglycerophosphate transport via ABC system (n-C12:0, periplasm), encoded by WP_027010038.1 or WP_027010275.1.
- ATP [cytosol] + H2O [cytosol] + Phosphatidylglycerophosphate (ditetradecanoyl, n-C14:0) [cytosol] => ADP [cytosol] + H+ [cytosol] + Phosphate [cytosol] + Phosphatidylglycerophosphate (ditetradecanoyl, n-C14:0) [periplasm]. Phosphatidylglycerophosphate transport via ABC system (n-C14:0, periplasm), encoded by WP_027010038.1 or WP_027010275.1.
- ATP [cytosol] + H2O [cytosol] + Phosphatidylglycerophosphate (ditetradec-7-enoyl, n-C14:1) [cytosol] => ADP [cytosol] + H+ [cytosol] + Phosphate [cytosol] + Phosphatidylglycerophosphate (ditetradec-7-enoyl, n-C14:1) [periplasm]. Phosphatidylglycerophosphate transport via ABC system (n-C14:1, periplasm), encoded by WP_027010038.1 or WP_027010275.1.
- ATP [cytosol] + H2O [cytosol] + Phosphatidylglycerophosphate (dihexadecanoyl, n-C16:0) [cytosol] => ADP [cytosol] + H+ [cytosol] + Phosphate [cytosol] + Phosphatidylglycerophosphate (dihexadecanoyl, n-C16:0) [periplasm]. Phosphatidylglycerophosphate transport via ABC system (n-C16:0, periplasm), encoded by WP_027010038.1 or WP_027010275.1.
- ATP [cytosol] + H2O [cytosol] + Phosphatidylglycerophosphate (dihexadec-9-enoyl, n-C16:1) [cytosol] => ADP [cytosol] + H+ [cytosol] + Phosphate [cytosol] + Phosphatidylglycerophosphate (dihexadec-9-enoyl, n-C16:1) [periplasm]. Phosphatidylglycerophosphate transport via ABC system (n-C16:1, periplasm), encoded by WP_027010038.1 or WP_027010275.1.
- ATP [cytosol] + H2O [cytosol] + Phosphatidylglycerophosphate (dioctadecanoyl, n-C18:0) [cytosol] => ADP [cytosol] + H+ [cytosol] + Phosphate [cytosol] + Phosphatidylglycerophosphate (dioctadecanoyl, n-C18:0) [periplasm]. Phosphatidylglycerophosphate transport via ABC system (n-C18:0, periplasm), encoded by WP_027010038.1 or WP_027010275.1.
- ATP [cytosol] + H2O [cytosol] + Phosphatidylglycerophosphate (dioctadec-11-enoyl, n-C18:1) [cytosol] => ADP [cytosol] + H+ [cytosol] + Phosphate [cytosol] + Phosphatidylglycerophosphate (dioctadec-11-enoyl, n-C18:1) [periplasm]. Phosphatidylglycerophosphate transport via ABC system (n-C18:1, periplasm), encoded by WP_027010038.1 or WP_027010275.1.
- ATP [cytosol] + H2O [cytosol] + Protoheme [cytosol] => ADP [cytosol] + H+ [cytosol] + Phosphate [cytosol] + Protoheme [periplasm]. Protoheme transport via ABC system (periplasm) (EC 3.6.3.41), encoded by WP_027008598.1 and WP_027008599.1 and WP_027008690.1.
- 3 Sodium [periplasm] + Phosphate [periplasm] => 3 Sodium [cytosol] + Phosphate [cytosol]. Phosphate transport in via three Na+ symporter (periplasm), encoded by WP_051255523.1.
- H+ [periplasm] + Propionate (n-C3:0) [periplasm] => H+ [cytosol] + Propionate (n-C3:0) [cytosol]. H+/Propionate symporter (periplasm), encoded by WP_027009565.1.
- Sodium [periplasm] + Propionate (n-C3:0) [periplasm] => Sodium [cytosol] + Propionate (n-C3:0) [cytosol]. Na+/Propionate symporter (periplasm), encoded by WP_027008917.1 or WP_027009565.1.
- H+ [periplasm] + 1-Propanol [periplasm] => H+ [cytosol] + 1-Propanol [cytosol]. Propanol transport in via proton symport (periplasm), no gene assigned.
- ATP [cytosol] + H2O [cytosol] + L-Prolinylglycine [periplasm] => ADP [cytosol] + H+ [cytosol] + Phosphate [cytosol] + L-Prolinylglycine [cytosol]. L-Prolinylglycine (Pro-Gly) transport via ABC system (periplasm), no gene assigned.
- H+ [periplasm] + L-Proline [periplasm] <=> H+ [cytosol] + L-Proline [cytosol]. L-proline reversible transport via proton symport (periplasm), no gene assigned.
- Sodium [periplasm] + L-Proline [periplasm] => Sodium [cytosol] + L-Proline [cytosol]. Na+/Proline-L symporter (periplasm), encoded by WP_027008917.1.
- ATP [cytosol] + H2O [cytosol] + Putrescine [periplasm] => ADP [cytosol] + H+ [cytosol] + Phosphate [cytosol] + Putrescine [cytosol]. Putrescine transport via ABC system (periplasm) (EC 3.6.3.31), encoded by WP_027009883.1 and WP_027009884.1 and WP_027009885.1 and WP_027010123.1.
- H+ [periplasm] + Pyruvate [periplasm] <=> H+ [cytosol] + Pyruvate [cytosol]. Pyruvate reversible transport via proton symport (periplasm), encoded by WP_027009565.1.
- Sodium [periplasm] + Pyruvate [periplasm] => Sodium [cytosol] + Pyruvate [cytosol]. Pyruvate transport via sodium symport, encoded by WP_027009565.1.
- ATP [cytosol] + H2O [cytosol] + D-Ribose [periplasm] => ADP [cytosol] + H+ [cytosol] + Phosphate [cytosol] + D-Ribose [cytosol]. D-ribose transport via ABC system (periplasm) (EC 3.6.3.17), encoded by WP_051255576.1.
- ATP [cytosol] + H2O [cytosol] + Salmochelin-S4 [cytosol] => ADP [cytosol] + H+ [cytosol] + Phosphate [cytosol] + Salmochelin-S4 [periplasm]. Salmochelin S4 transport via ABC system periplasm, no gene assigned.
- Sodium [periplasm] + L-Serine [periplasm] => Sodium [cytosol] + L-Serine [cytosol]. L-serine via sodium symport (periplasm), encoded by WP_034334576.1.
- ATP [cytosol] + H2O [cytosol] + Taurine [periplasm] => ADP [cytosol] + H+ [cytosol] + Phosphate [cytosol] + Taurine [cytosol]. Taurine transport via ABC system (periplasm) (EC 3.6.3.36), encoded by WP_027009157.1 and WP_027009158.1 and WP_027009160.1.
- H+ [periplasm] + Thymidine [periplasm] <=> H+ [cytosol] + Thymidine [cytosol]. Thymidine transport in via proton symport (periplasm), no gene assigned.
- Toluene [periplasm] <=> Toluene [cytosol]. Toluene transport via diffusion, no gene assigned.
- H+ [periplasm] + L-Tryptophan [periplasm] <=> H+ [cytosol] + L-Tryptophan [cytosol]. L-tryptophan reversible transport via proton symport (periplasm), encoded by WP_034334281.1.
- H+ [periplasm] + 4-Hydroxybenzoate [periplasm] <=> 4-Hydroxybenzoate [cytosol] + H+ [cytosol]. UHBZ1t LPAREN pp RPAREN, encoded by WP_027009150.1.
- H+ [periplasm] + L-Valine [periplasm] <=> H+ [cytosol] + L-Valine [cytosol]. L-valine reversible transport via proton symport (periplasm), no gene assigned.
- H+ [periplasm] + Xanthosine [periplasm] <=> H+ [cytosol] + Xanthosine [cytosol]. Xanthosine transport via proton symport (periplasm), no gene assigned.
- H+ [cytosol] + Indole [cytosol] => H+ [periplasm] + Indole [periplasm]. Indole transport via proton symport, irreversible (periplasm), encoded by WP_034335109.1 or (WP_027010070.1 and WP_034335109.1).
- H+ [periplasm] + Indole [periplasm] <=> H+ [cytosol] + Indole [cytosol]. Indole transport via proton symport, reversible (periplasm), encoded by WP_034334281.1.
- L-Threonine [cytosol] + H+ [periplasm] => H+ [cytosol] + L-Threonine [periplasm]. L-threonine efflux transport via proton antiport (periplasm), encoded by WP_027009455.1 or WP_034334116.1.
- Sodium [periplasm] + L-Threonine [periplasm] => Sodium [cytosol] + L-Threonine [cytosol]. L-threonine  via sodium symport (periplasm), encoded by WP_034334576.1.

Subsystem: Transport, Inner Membrane